Pathway: Degradation of flavonoids - Mycolicibacterium moriokaense
KEGG pathway mmor00946
Organism: Mycolicibacterium moriokaense (Prokaryotes > Bacteria > Actinomycetota > Mycolicibacterium)
The steps and any description are KEGG's general ones. This genome's genes are matched to them by orthology.
Class: Metabolism > Biosynthesis of other secondary metabolites

Reactions
- Daidzin => Daidzein. Daidzin + H2O <=> Daidzein + beta-D-Glucose (R13051, EC 3.2.1.21). Catalysed by beta-glucosidase: MMOR_08740.
- Genistin => Genistein. Genistin + H2O <=> Genistein + beta-D-Glucose (R13052, EC 3.2.1.21). Catalysed by beta-glucosidase: MMOR_08740.
- Isoquercitrin => Quercetin. Isoquercitrin + H2O <=> Quercetin + beta-D-Glucose (R13065, EC 3.2.1.21). Catalysed by beta-glucosidase: MMOR_08740.
- Naringenin 7-O-beta-D-glucoside => Naringenin. Naringenin 7-O-beta-D-glucoside + H2O <=> Naringenin + beta-D-Glucose (R13081, EC 3.2.1.21). Catalysed by beta-glucosidase: MMOR_08740.
